Thymidylate biosynthesis in Coriobacterium glomerans PW2

Genome GCF_000195315.1 (Actinomycetota); 5 of 7 orthologous groups present.

- NrdD, Anaerobic ribonucleoside-triphosphate reductase (COG1328; EC 1.1.98.6): CORGL_RS03475 (WP_041738569.1, 740 aa)
- Dcd, dCTP deaminase (COG0717; EC 3.5.4.13): CORGL_RS01395 (WP_013708138.1, 189 aa)
- Dut, dUTP pyrophosphatase (dUTPase) (COG0756; EC 3.6.1.23): CORGL_RS04955 (WP_013708820.1, 147 aa)
- ThyA, Thymidylate synthase (COG0207; EC 2.1.1.45): CORGL_RS04170 (WP_013708673.1, 282 aa)
- Tmk, Thymidylate kinase (COG0125; EC 2.7.4.9): CORGL_RS02195 (WP_013708290.1, 242 aa)
Not found in this genome: Dut2 (COG4508), ThyX (COG1351)
